Oxidative phosphorylation in Methylobacterium haplocladii

Class: Energy metabolism. Proteins placed by automatic annotation (unreviewed entries).

Member: cytochrome-c oxidase (EC 7.1.1.9). Genes: coxA (MHA02_33160, A0A512ITG7)
  4 Fe(II)-[cytochrome c] + O2 + 8 H(+)(in) = 4 Fe(III)-[cytochrome c] + 2 H2O + 4 H(+)(out) [RHEA:11436]
